Organism: Pedobacter nyackensis. Proteins placed by automatic annotation (unreviewed entries).

Other members. Genes: SAMN04488101_10587 (A0A1W2CZI5), SAMN04488101_107145 (A0A1W2DL18), SAMN04488101_11232 (A0A1W2EFI8)

Pathway: methylamine degradation (one-carbon metabolism) in Pedobacter nyackensis.
